Nicotinate and nicotinamide metabolism in Plasmodium yoelii yoelii 17XNL
Subsystem of Path2Models BMID000000141419, a genome-scale metabolic model of Plasmodium yoelii yoelii 17XNL. It holds 4 reactions and 2 genes.
The model assigns no subsystems; reactions are grouped by the KEGG pathway of their KEGG reaction, so a group may be only a fragment of its pathway. Arrows are two-way because the pipeline did not curate directions.

1. Deamido-NAD+:L-glutamine amido-ligase (AMP-forming) (MNXR33034_i), EC 6.3.1.5, 6.3.5.1
   H2O + ATP + deamido-NAD(2-) + L-glutamine zwitterion <=> H(+) + diphosphate(3-) + AMP + NAD(+) + L-glutamate  (intracellular)
   Genes: PY00252

2. NADPH:NAD+ oxidoreductase (MNXR3771_i), EC 1.6.1.1, 1.6.1.2
   NADPH + NAD(+) <=> NADH(2-) + NADP(+)  (intracellular)
   Genes: PY05907

3. ATP:NAD+ 2'-phosphotransferase (MNXR3759_i), EC 2.7.1.23
   H(+) + NADP(+) + ADP <=> ATP + NAD(+)  (intracellular)
   Genes: PY05907

4. deamido-NAD+:ammonia ligase (AMP-forming) (MNXR3769_i), EC 6.3.1.5, 6.3.5.1
   H(+) + diphosphate(3-) + AMP + NAD(+) <=> NH4(+) + ATP + deamido-NAD(2-)  (intracellular)
   Genes: PY00252